Organism: Brassica napus
Source: MapMan bin assignment (PLAZA 5.0)

Genes assigned to this bin (2):
- A03p05820
- C03p06770

MapMan bin: Photosynthesis > photophosphorylation > chlororespiration > NADH dehydrogenase-like (NDH) complex > lumen subcomplex L > component PnsL5
Identifier: 1.1.8.1.4.5
Parent bin: Photosynthesis > photophosphorylation > chlororespiration > NADH dehydrogenase-like (NDH) complex > lumen subcomplex L
